DNA damage response > nucleotide excision repair (NER) > transcription-coupled nucleotide excision repair (TC-NER) > deubiquitinase (UBP12-13)
Setaria italica, MapMan bin assignment (PLAZA 5.0)

Identifier: 14.6.2.3
Parent bin: DNA damage response > nucleotide excision repair (NER) > transcription-coupled nucleotide excision repair (TC-NER)

Genes assigned to this bin (4):
Seita.2G042100, Seita.3G361900, Seita.5G334000, Seita.8G159100
